Isopentenyl diphosphate biosynthesis via mevalonate pathway in Erithacus rubecula

Class: Isoprenoid biosynthesis. Proteins placed by automatic annotation (unreviewed entries).

Sub-pathway: isopentenyl diphosphate from (R)-mevalonate
Step 1 of 3: mevalonate kinase (EC 2.7.1.36). Genes: Mvk (ERIRUB_R07324, A0A7K7GVZ3)
  (R)-mevalonate + ATP = (R)-5-phosphomevalonate + ADP + H(+) [RHEA:17065]

Not placed at a step:
Other members. Genes: Pmvk (ERIRUB_R09579, A0A7K7GQ09)
